A KEGG organism pathway
Organism: Arvicanthis niloticus (African grass rat) (Eukaryotes > Animals > Mammals > Rodents)
The steps and any description are KEGG's general ones. This genome's genes are matched to them by orthology.

## Interactions and regulation (reference wiring, genes placed by orthology)
BGC 945 inhibits Tyms.
Plevitrexed (INN) inhibits Tyms.
Talotrexin ammonium (USAN) inhibits Dhfr.
Trimetrexate (USAN/INN) inhibits Dhfr.
Chuk group (Chuk, Ikbkb, Ikbkg, 117701914 [IKBKA]) indirectly activates Nfkb1/Rela.
Nfkb1/Rela induces expression of Tnf, Il1b and Il6.

## Genes
Dhfr (143440384): dihydrofolate reductase [K00287; EC 1.5.1.3]
Mtr (117714145): methionine synthase [K00548; EC 2.1.1.13]
Tyms (117693728): thymidylate synthase [K00560; EC 2.1.1.45]
Shmt2 (117696357): serine hydroxymethyltransferase, mitochondrial isoform X1 [K00600; EC 2.1.2.1]
Shmt1 (117710463): serine hydroxymethyltransferase, cytosolic [K00600; EC 2.1.2.1]
Shmt2 (143436312): serine hydroxymethyltransferase, mitochondrial isoform X1 [K00600; EC 2.1.2.1]
Atic (117705768): bifunctional purine biosynthesis protein PURH [K00602; EC 2.1.2.3, 3.5.4.10]
Ggh (143438491): gamma-glutamyl hydrolase isoform X1 [K01307; EC 3.4.19.9]
Fpgs (117702774): folylpolyglutamate synthase, mitochondrial isoform X1 [K01930; EC 6.3.2.17]
Nfkb1 (117707042): nuclear factor NF-kappa-B p105 subunit isoform X1 [K02580]
Tnf (117724681): tumor necrosis factor isoform X1 [K03156]
117701914: inhibitor of nuclear factor kappa-B kinase subunit alpha-like [K04467; EC 2.7.11.10]
Chuk (117712831): inhibitor of nuclear factor kappa-B kinase subunit alpha isoform X1 [K04467; EC 2.7.11.10]
Il1b (117704054): interleukin-1 beta isoform X1 [K04519]
Rela (117722582): transcription factor p65 [K04735]
Il6 (117720807): interleukin-6 [K05405]
Abcc1 (117710388): multidrug resistance-associated protein 1 [K05665; EC 7.6.2.3]
Abcc2 (117715191): ATP-binding cassette sub-family C member 2 [K05666]
Abcc3 (117710487): ATP-binding cassette sub-family C member 3 [K05667]
Abcc5 (117718194): ATP-binding cassette sub-family C member 5 isoform X1 [K05668]
Abcc4 (117705860): ATP-binding cassette sub-family C member 4 [K05673]
Abcg2 (117707848): broad substrate specificity ATP-binding cassette transporter ABCG2 [K05681]
Ikbkb (117721547): inhibitor of nuclear factor kappa-B kinase subunit beta isoform X3 [K07209; EC 2.7.11.10]
Ikbkg (117695513): NF-kappa-B essential modulator isoform X1 [K07210]
Gart (117717807): trifunctional purine biosynthetic protein adenosine-3 [K11787; EC 6.3.4.13, 2.1.2.2, 6.3.3.1]
117714148: folate receptor alpha [K13649]
117722298: LOW QUALITY PROTEIN: folate receptor beta-like [K13649]
Slc19a1 (117724144): reduced folate transporter isoform X1 [K14609]
Slc46a1 (117711010): proton-coupled folate transporter [K14613]
Mthfr (117708999): methylenetetrahydrofolate reductase (NADPH) isoform X1 [K25004; EC 1.5.1.53]

Name of this pathway: Antifolate resistance - Arvicanthis niloticus (African grass rat)
KEGG pathway anu01523
Class: Human Diseases > Drug resistance: antineoplastic
